Organism: Conyzicola lurida. Proteins placed by automatic annotation (unreviewed entries).

Member: glycerol-3-phosphate dehydrogenase [NAD(P)(+)] (EC 1.1.1.94); glycerol-3-phosphate dehydrogenase (NAD(+)) (EC 1.1.1.8). Genes: gpsA (HD599_002245, A0A841APP0)
  sn-glycerol 3-phosphate + NAD(+) = dihydroxyacetone phosphate + NADH + H(+) [RHEA:11092]
  sn-glycerol 3-phosphate + NADP(+) = dihydroxyacetone phosphate + NADPH + H(+) [RHEA:11096]

Pathway: glycerophospholipid metabolism (membrane lipid metabolism) in Conyzicola lurida.
